DTTP biosynthesis in Paracoccus salipaludis

Class: Pyrimidine metabolism. Proteins placed by automatic annotation (unreviewed entries).

Member: thymidylate synthase (FAD) (EC 2.1.1.148). Genes: thyX (CK240_06720, A0A2A2GL83)
  dUMP + (6R)-5,10-methylene-5,6,7,8-tetrahydrofolate + NADPH + H(+) = dTMP + (6S)-5,6,7,8-tetrahydrofolate + NADP(+) [RHEA:29043]
